EMBL GEMs Bradyrhizobium neotropicale BR 10247: Murein Biosynthesis
Organism: Bradyrhizobium neotropicale BR 10247
11 reactions and 8 genes.
The model file names no subsystems; reactions are grouped by the subsystem or pathway that their identifiers have in BiGG, VMH, KEGG or MetaCyc, so a group may be only a fragment of its pathway.

reaction | equation | compartment | EC | gene rule | PMID
MDDCP5pp: Murein D,D-carboxypeptidase (murein5p3p) (periplasm) | H2O + Two linked disacharide pentapeptide and tripeptide murein units (uncrosslinked, middle of chain) => D-Alanine + Two linked disacharide tetrapeptide and tripeptide murein units (uncrosslinked, middle of chain) | periplasm | 3.4.16.4 | WP_027550944.1 or WP_063681829.1 | -
MPTG: Murein polymerizing transglycosylase | 2 Undecaprenyl-diphospho-N-acetylmuramoyl-(N-acetylglucosamine)-L-ala-D-glu-meso-2,6-diaminopimeloyl-D-ala-D-ala [cytosol] => 2 H+ [cytosol] + 2 Undecaprenyl diphosphate [cytosol] + Two linked disacharide pentapeptide murein units (uncrosslinked, middle of chain) [periplasm] | several | - | WP_027553659.1 or WP_063677974.1 or WP_063679552.1 or WP_063680456.1 or (WP_063676364.1 and WP_063680456.1) | -
MCTP1App: Murein crosslinking transpeptidase 1A:(A2pm->D-ala) (periplasm) | Two linked disacharide pentapeptide murein units (uncrosslinked, middle of chain) => D-Alanine + Two disacharide linked murein units, pentapeptide crosslinked tetrapeptide (A2pm->D-ala) (middle of chain) | periplasm | - | - | -
MDDCP1pp: Murein D,D-carboxypeptidase (murein5px4p) (periplasm) | H2O + Two disacharide linked murein units, pentapeptide crosslinked tetrapeptide (A2pm->D-ala) (middle of chain) => D-Alanine + Two disacharide linked murein units, tetrapeptide corsslinked tetrapeptide (A2pm->D-ala) (middle of chain) | periplasm | 3.4.16.4 | WP_027550944.1 or WP_063681829.1 | -
MCTP1Bpp: Murein crosslinking transpeptidase 1B:(A2pm->A2pm) (periplasm) | Two linked disacharide pentapeptide murein units (uncrosslinked, middle of chain) => D-Alanyl-D-alanine + Two disacharide linked murein units, pentapeptide corsslinked tripeptide (A2pm->A2pm) (middle of chain) | periplasm | - | - | -
MLDCP3App: Murein L,D-carboxypeptidase (murein5px3p) (periplasm) | H2O + Two disacharide linked murein units, pentapeptide corsslinked tripeptide (A2pm->A2pm) (middle of chain) => D-Alanyl-D-alanine + Two disacharide linked murein units, tripeptide crosslinked tripeptide (A2pm->A2pm) (middle of chain) | periplasm | 3.4.17.13 | - | -
MDDCP3pp: Murein D,D-carboxypeptidase (murein5p5p) (periplasm) | H2O + Two linked disacharide pentapeptide murein units (uncrosslinked, middle of chain) => D-Alanine + Two linked disacharide pentapeptide and tetrapeptide murein units (uncrosslinked, middle of chain) | periplasm | 3.4.16.4 | WP_027550944.1 or WP_063681829.1 | -
MDDCP4pp: Murein D,D-carboxypeptidase (murein5p4p) (periplasm) | H2O + Two linked disacharide pentapeptide and tetrapeptide murein units (uncrosslinked, middle of chain) => D-Alanine + Two linked disacharide tetrapeptide murein units (uncrosslinked, middle of chain) | periplasm | 3.4.16.4 | WP_027550944.1 or WP_063681829.1 | -
MPTG2: Murein polymerizing transglycosylase 2 (three linked units) | Undecaprenyl-diphospho-N-acetylmuramoyl-(N-acetylglucosamine)-L-ala-D-glu-meso-2,6-diaminopimeloyl-D-ala-D-ala [cytosol] + Two linked disacharide pentapeptide murein units (uncrosslinked, middle of chain) [periplasm] => H+ [cytosol] + Undecaprenyl diphosphate [cytosol] + Three linked disacharide pentapeptide murein units (uncrosslinked, middle of chain) [periplasm] | several | - | WP_063678640.1 or WP_063680456.1 or (WP_063676364.1 and WP_063680456.1) | -
MCTP2App: Murein crosslinking transpeptidase 1A:(A2pm->D-ala) (periplasm) | Three linked disacharide pentapeptide murein units (uncrosslinked, middle of chain) => 2 D-Alanine + Three disacharide linked murein units (pentapeptide crosslinked tetrapeptide (A2pm->D-ala) tetrapeptide corsslinked tetrapeptide (A2pm->D-ala)) (middle of chain) | periplasm | - | - | -
MDDCP2pp: Murein D,D-carboxypeptidase (murein5px4px4p) (periplasm) | H2O + Three disacharide linked murein units (pentapeptide crosslinked tetrapeptide (A2pm->D-ala) tetrapeptide corsslinked tetrapeptide (A2pm->D-ala)) (middle of chain) => D-Alanine + Three disacharide linked murein units (tetrapeptide crosslinked tetrapeptide (A2pm->D-ala) & tetrapeptide corsslinked tetrapeptide (A2pm->D-ala)) (middle of chain) | periplasm | 3.4.16.4 | WP_027550944.1 or WP_063681829.1 | -

Genes: WP_027550944.1, WP_063681829.1, WP_027553659.1, WP_063677974.1, WP_063679552.1, WP_063680456.1, WP_063676364.1, WP_063678640.1